MapMan bin: Amino acid metabolism > biosynthesis > pyruvate family
Species: Musa acuminata
Database: MapMan bin assignment (PLAZA 5.0)
Identifier: 4.1.3
Parent bin: Amino acid metabolism > biosynthesis
Child terms with annotated genes: Amino acid metabolism > biosynthesis > pyruvate family > alanine (3); Amino acid metabolism > biosynthesis > pyruvate family > pyruvate-derived amino acids (17)

Amino acid metabolism > biosynthesis > pyruvate family > alanine (3):
Ma02_g09230, Ma10_g18670, Ma11_g08770

Amino acid metabolism > biosynthesis > pyruvate family > pyruvate-derived amino acids (17):
Ma03_g16070 Ma08_g27230 Ma04_g21200 Ma10_g11980 Ma08_g09270 Ma06_g18100 Ma03_g16060 Ma03_g33290 Ma06_g24910 Ma02_g22820 Ma07_g25890 Ma06_g14010 Ma08_g04930 Ma06_g30380 Ma10_g16540 Ma04_g05510 Ma06_g21270
